A KEGG organism pathway
Organism: Staphylococcus aureus subsp. aureus Newman (Prokaryotes > Bacteria > Bacilli > Staphylococcus)
Projected from a reference pathway through KEGG orthologs, so not all of it need apply to this organism.

## Reaction sequence 1
(1) UDP-N-acetyl-alpha-D-glucosamine => UDP-2-acetamido-2,6-dideoxy-beta-L-arabino-hexos-4-ulose. UDP-N-acetyl-alpha-D-glucosamine <=> UDP-2-acetamido-2,6-dideoxy-beta-L-arabino-hexos-4-ulose + H2O (R09697, EC 4.2.1.115). Catalysed by UDP-N-acetylglucosamine 4,6-dehydratase: capE (NWMN_0099).
(2) UDP-2-acetamido-2,6-dideoxy-beta-L-arabino-hexos-4-ulose <=> UDP-2-acetamido-2,6-dideoxy-beta-L-lyxo-4-hexulose (R12553, EC 1.1.1.367). Catalysed by UDP-2-acetamido-2,6-beta-L-arabino-hexul-4-ose reductase: capF (NWMN_0100).
(3) UDP-2-acetamido-2,6-dideoxy-beta-L-lyxo-4-hexulose => UDP-2-acetamido-2,6-dideoxy-beta-L-talose. UDP-2-acetamido-2,6-dideoxy-beta-L-lyxo-4-hexulose + NADPH + H+ <=> UDP-2-acetamido-2,6-dideoxy-beta-L-talose + NADP+ (R12552, EC 1.1.1.367). Catalysed by UDP-2-acetamido-2,6-beta-L-arabino-hexul-4-ose reductase: capF.
(4) UDP-2-acetamido-2,6-dideoxy-beta-L-talose <=> UDP-N-acetyl-beta-L-fucosamine (R10676, EC 5.1.3.28). Catalysed by UDP-N-acetyl-L-fucosamine synthase: capG (NWMN_0101).

## Reaction sequence 2
(1) UDP-N-acetyl-alpha-D-glucosamine <=> UDP-N-acetyl-D-mannosamine (R00420, EC 5.1.3.14). Catalysed by UDP-N-acetylglucosamine 2-epimerase (non-hydrolysing): capP (NWMN_0110), mnaA (NWMN_2015).
(2) UDP-N-acetyl-D-mannosamine => UDP-N-acetyl-D-mannosaminouronate. UDP-N-acetyl-D-mannosamine + 2 NAD+ + H2O <=> UDP-N-acetyl-D-mannosaminouronate + 2 NADH + 2 H+ (R03317, EC 1.1.1.336). Catalysed by UDP-N-acetyl-D-mannosaminuronic acid dehydrogenase: capO (NWMN_0109).

## Further reactions
  UDP-N-acetyl-alpha-D-glucosamine => UDP-2-acetamido-4-dehydro-2,6-dideoxyglucose. UDP-N-acetyl-alpha-D-glucosamine <=> UDP-2-acetamido-4-dehydro-2,6-dideoxyglucose + H2O (R10266, EC 4.2.1.135). Catalysed by UDP-N-acetylglucosamine 4,6-dehydratase: capD (NWMN_0098).
  N-Acetylneuraminate => N-Acetyl-D-mannosamine. N-Acetylneuraminate <=> N-Acetyl-D-mannosamine + Pyruvate (R01811, EC 4.1.3.3). Catalysed by N-acetylneuraminate lyase: nanA (NWMN_0257).
  D-Glucose 1-phosphate <=> UDP-glucose. UTP + D-Glucose 1-phosphate <=> Diphosphate + UDP-glucose (R00289, EC 2.7.7.9). Catalysed by UTP--glucose-1-phosphate uridylyltransferase: gtaB (NWMN_2395).
  N-Acetyl-alpha-D-glucosamine 1-phosphate => UDP-N-acetyl-alpha-D-glucosamine. UTP + N-Acetyl-alpha-D-glucosamine 1-phosphate <=> Diphosphate + UDP-N-acetyl-alpha-D-glucosamine (R00416, EC 2.7.7.23). Catalysed by bifunctional UDP-N-acetylglucosamine pyrophosphorylase / glucosamine-1-phosphate N-acetyltransferase: gcaD (NWMN_0462).

## Compounds on the reference map, across all species
UDP-glucose; UDP-N-acetyl-alpha-D-glucosamine; GDP-mannose; D-Glucose 1-phosphate; CMP-N-acetylneuraminate; UDP-glucuronate; D-Ribulose 5-phosphate; UDP-N-acetyl-D-galactosamine; N-Acetylneuraminate; D-Mannose 6-phosphate; GDP-L-fucose; CDP-glucose; D-Mannose 1-phosphate; N-Acetyl-D-mannosamine; dTDP-4-dehydro-beta-L-rhamnose; dTDP-glucose; Ferricytochrome b5; Ferrocytochrome b5; D-Arabinose 5-phosphate; UDP-N-acetyl-D-mannosamine; 3-Deoxy-D-manno-octulosonate; CDP-4-dehydro-6-deoxy-D-glucose; GDP-4-dehydro-6-deoxy-D-mannose; CDP-abequose; UDP-L-rhamnose; UDP-L-iduronate; GDP-6-deoxy-D-talose; GDP-6-deoxy-D-mannose; dTDP-6-deoxy-beta-L-talose; dTDP-L-rhamnose; N-Glycoloyl-neuraminate; CDP-3,6-dideoxy-D-glucose; CDP-3,6-dideoxy-D-mannose; CMP-N-glycoloylneuraminate; UDP-4-dehydro-6-deoxy-D-glucose; CMP-3-deoxy-D-manno-octulosonate; N-Acetyl-D-mannosamine 6-phosphate; dTDP-4-amino-4,6-dideoxy-D-glucose; CDP-4-dehydro-3,6-dideoxy-D-glucose; dTDP-4-amino-4,6-dideoxy-D-galactose; 3-Deoxy-D-manno-octulosonate 8-phosphate; N-Acetyl-alpha-D-glucosamine 1-phosphate; UDP-N-acetyl-2-amino-2-deoxy-D-glucuronate; UDP-2-acetamido-4-dehydro-2,6-dideoxyglucose; UDP-2-acetamido-4-amino-2,4,6-trideoxy-alpha-D-glucose; Sedoheptulose 7-phosphate; dTDP-4-acetamido-4,6-dideoxy-D-glucose; UDP-N-acetyl-D-mannosaminouronate; N-Acetylneuraminate 9-phosphate; ADP-D-glycero-beta-D-manno-heptose; ADP-L-glycero-beta-D-manno-heptose; dTDP-D-fucose; D-glycero-beta-D-manno-Heptose 7-phosphate; D-glycero-beta-D-manno-Heptose 1-phosphate; D-glycero-beta-D-manno-Heptose 1,7-bisphosphate; dTDP-4-oxo-6-deoxy-D-glucose; dTDP-3-oxo-6-deoxy-D-glucose; dTDP-3-amino-3,6-dideoxy-D-glucose; UDP-N-acetyl-D-galactosaminuronic acid; UDP-L-Ara4N; UDP-L-Ara4FN; UDP-L-Ara4O; Undecaprenyl phosphate alpha-L-Ara4FN; Undecaprenyl phosphate alpha-L-Ara4N; CDP-4-dehydro-3,6-dideoxy-D-glucose epimer; CDP-ascarylose; UDP-4-keto-rhamnose; UDP-2,3-diacetamido-2,3-dideoxy-alpha-D-glucuronate; UDP-2,3-diacetamido-2,3-dideoxy-alpha-D-mannuronate; UDP-2-acetamido-2,6-dideoxy-beta-L-arabino-hexos-4-ulose; D-glycero-alpha-D-manno-Heptose 7-phosphate; D-glycero-alpha-D-manno-Heptose 1,7-bisphosphate; D-glycero-alpha-D-manno-Heptose 1-phosphate; GDP-D-glycero-alpha-D-manno-heptose; dTDP-3-amino-3,6-dideoxy-alpha-D-galactopyranose; dTDP-3-dehydro-6-deoxy-alpha-D-galactopyranose; UDP-4-amino-4,6-dideoxy-N-acetyl-beta-L-altrosamine; UDP-2,4-bis(acetamido)-2,4,6-trideoxy-beta-L-altropyranose; 2,4-Bis(acetamido)-2,4,6-trideoxy-beta-L-altropyranose; Pseudaminic acid; CMP-pseudaminic acid; dTDP-3-acetamido-3,6-dideoxy-alpha-D-galactopyranose; UDP-N,N'-diacetylbacillosamine; UDP-2-acetamido-3-amino-2,3-dideoxy-alpha-D-glucuronate; UDP-2-acetamido-2-deoxy-alpha-D-ribo-hex-3-uluronate; dTDP-4-acetamido-4,6-dideoxy-alpha-D-galactose; N,N'-Diacetyllegionaminate; CMP-N,N'-diacetyllegionaminate; 2,4-Diacetamido-2,4,6-trideoxy-D-mannopyranose; GDP-4-dehydro-3,6-dideoxy-alpha-D-mannose; GDP-beta-L-colitose; GDP-4-amino-4,6-dideoxy-alpha-D-mannose; GDP-4-acetamido-4,6-dideoxy-alpha-D-mannose; dTDP-alpha-D-fucofuranose; UDP-2-acetamido-2,6-dideoxy-beta-L-talose; UDP-2-acetamido-2,6-dideoxy-beta-L-lyxo-4-hexulose; UDP-N-acetyl-beta-L-fucosamine; 3-Deoxy-D-glycero-D-galacto-non-2-ulopyranosonate; 3-Deoxy-D-glycero-D-galacto-non-2-ulopyranosonate 9-phosphate; CMP-3-deoxy-D-glycero-D-galacto-non-2-ulopyranosonate; UDP-2-acetamido-2-deoxy-alpha-D-galacturonamide; UDP-2,3-dideoxy-2-acetamido-3-acetamidino-alpha-D-mannuronic acid; UDP-2-acetamido-4-(D-alanylamino)-2,4,6-trideoxy-alpha-D-glucopyranose; UDP-2-acetamido-4-(D-alanylamino)-2,4,6-trideoxy-alpha-D-mannopyranose; 2-Acetamido-4-(D-alanylamino)-2,4,6-trideoxy-D-mannopyranose; 5-N-Acetyl-7-N-(D-alanyl)-legionaminic acid; CMP-5-N-acetyl-7-N-(D-alanyl)-legionaminic acid; UDP-2,4-diacetamido-2,4,6-trideoxy-beta-L-idose; UDP-2,4-diacetamido-2,4,6-trideoxy-beta-L-gulose; 2,4-Diacetamido-2,4,6-trideoxy-beta-L-gulose; 5,7-Diacetamido-3,5,7,9-tetradeoxy-L-glycero-D-galacto-non-2-ulosonic acid; CMP-5,7-diacetamido-3,5,7,9-tetradeoxy-L-glycero-D-galacto-non-2-ulosonic acid; dTDP-3-acetamido-3,6-dideoxy-alpha-D-glucose; UDP-2-acetamido-2,6-dideoxy-alpha-D-galactose; UDP-2-acetamido-2,6-dideoxy-alpha-D-glucose; UDP-2,6-dideoxy-2-acetamidino-beta-L-galactose; UDP-4-amino-4,6-dideoxy-N-acetyl-beta-L-idosamine; GDP-N-formyl-alpha-D-perosamine; UDP-2-acetamido-4-amino-2,4,6-trideoxy-D-galactose; UDP-2-acetamido-2-deoxy-L-altruronic acid; UDP-N-acetyl-alpha-D-xylosamine; UDP-yelosamine

This pathway is O-Antigen nucleotide sugar biosynthesis - Staphylococcus aureus subsp. aureus Newman.
KEGG pathway sae00541
Class: Metabolism > Glycan biosynthesis and metabolism

## Modules complete in this genome
  UDP-L-FucNAc biosynthesis, UDP-GlcNAc => UDP-L-FucNAc (M00923)
  UDP-ManNAcA biosynthesis, UDP-GlcNAc => UDP-ManNAcA (M01014)

## Related pathways
  Pentose phosphate pathway; Fructose and mannose metabolism; Amino sugar and nucleotide sugar metabolism
